A KEGG organism pathway
Organism: Phaenicophaeus curvirostris (chestnut-breasted malkoha) (Eukaryotes > Animals > Birds > other Neoaves)
Derived from the reference map by orthology, which does not show that the pathway is active here.
Only part of this genome's gene assignments is listed here.

[Interactions and regulation (reference wiring, genes placed by orthology)]
  TNNT2 binds TPM4/138732140 [TPM3].
  TPM4/138732140 [TPM3] binds ACTC1.
  ACTC1 binds MYL2 group (MYL2, MYL3, 138722034 [MYH6_7], 138731158 [MYL4]).
  ACTC1 dissociates from MYL2 group.

[Genes]
  UQCRC2 (138727684): ubiquinol-cytochrome c reductase core subunit 2 [K00415]
  UQCRH (138723238): ubiquinol-cytochrome c reductase subunit 6 [K00416]
  UQCRB (138719283): cytochrome b-c1 complex subunit 7 [K00417]
  UQCRQ (138726978): ubiquinol-cytochrome c reductase subunit 8 [K00418]
  UQCR10 (138727886): ubiquinol-cytochrome c reductase subunit 9 [K00419]
  ASPH (138719158): aspartate beta-hydroxylase [K00476; EC 1.14.11.16]
  ATP1B3 (138724457): sodium/potassium-transporting ATPase subunit beta [K01540]
  ATP1B4 (138726161): sodium/potassium-transporting ATPase subunit beta [K01540]
  ATP1B1 (138726247): sodium/potassium-transporting ATPase subunit beta [K01540]
  ATP1B2 (138734688): sodium/potassium-transporting ATPase subunit beta [K01540]
  COX4I1 (138726660): cytochrome c oxidase subunit 4 [K02263]
  COX5A (138725624): cytochrome c oxidase subunit 5a [K02264]
  COX5B (138731536): cytochrome c oxidase subunit 5b [K02265]
  COX6A1 (138727887): cytochrome c oxidase subunit 6a [K02266]
  COX6B1 (138734823): cytochrome c oxidase subunit 6b [K02267]
  COX6C (138719303): cytochrome c oxidase subunit 6c [K02268]
  COX7A2 (138717686): cytochrome c oxidase subunit 7a [K02270]
  COX7A2L (138718393): cytochrome c oxidase subunit 7a [K02270]
  COX7B (138726034): cytochrome c oxidase subunit 7b [K02271]
  CACNA1C (138722752): voltage-dependent calcium channel L type alpha-1C [K04850]
  CACNA1D (138725381): voltage-dependent calcium channel L type alpha-1D [K04851]
  CACNA1S (138730480): voltage-dependent calcium channel L type alpha-1S [K04857]
  CACNA2D3 (138725294): voltage-dependent calcium channel alpha-2/delta-3 [K04860]
  CACNG1 (138728691): voltage-dependent calcium channel gamma-1 [K04866]
  CACNG3 (138727523): voltage-dependent calcium channel gamma-3 [K04868]
  CACNG5 (138728872): voltage-dependent calcium channel gamma-5 [K04870]
  CACNG7 (138734938): voltage-dependent calcium channel gamma-7 [K04872]
  RYR2 (138718117): ryanodine receptor 2 [K04962]
  SLC9A1 (138730382): solute carrier family 9 (sodium/hydrogen exchanger), member 1 [K05742]
  ATP2A2 (138728095): P-type Ca2+ transporter type 2A [K05853; EC 7.2.2.10]
  ATP2A3 (138729753): P-type Ca2+ transporter type 2A [K05853; EC 7.2.2.10]
  ATP2A1 (138734493): P-type Ca2+ transporter type 2A [K05853; EC 7.2.2.10]
  138732140: tropomyosin 3 [K09290]
  MYL2 (138727885): myosin regulatory light chain 2 [K10351]
  TPM4 (138731891): tropomyosin 4 [K10375]
  SLC9A6 (138725984): solute carrier family 9 (sodium/hydrogen exchanger), member 6/7 [K12041]
  SLC9A7 (138730614): solute carrier family 9 (sodium/hydrogen exchanger), member 6/7 [K12041]
  TNNT2 (138730535): troponin T, cardiac muscle [K12045]
  ACTC1 (138721337): actin, alpha cardiac muscle [K12314]
  MYL3 (138721784): myosin light chain 3 [K12749]
  138731158: myosin light chain 4 [K12750]
  138722034: myosin heavy chain 6/7 [K17751]
  TRDN (138717876): triadin [K23449]

This pathway is Cardiac muscle contraction - Phaenicophaeus curvirostris (chestnut-breasted malkoha).
KEGG pathway pcur04260
Class: Organismal Systems > Circulatory system
